# Amino acid metabolism > biosynthesis > aspartate family > aspartate-derived amino acids > lysine > hydroxy-tetrahydrodihydrodipicolinate reductase

Organism: Secale cereale
Source: MapMan bin assignment (PLAZA 5.0)

Genes assigned to this bin (3):
- GWHGASIY038355
- GWHGASIY001145
- GWHGASIY014752

Identifier: 4.1.2.2.3.2
Parent bin: Amino acid metabolism > biosynthesis > aspartate family > aspartate-derived amino acids > lysine
